One subsystem of iCEL1273 (Mouse-GEM), a genome-scale metabolic model of Caenorhabditis elegans: 17 reactions and 25 genes.

reaction | equation | compartment | EC | gene rule | PMID
Arachidonate:oxygen 5-oxidoreductase | O2 + arachidonic acid → 5-Hydroperoxy-6-trans-8,11,14-cis-eicosatetraenoate | cytosol | - | TBD | -
Arachidonate 5-lipoxygenase | 5-Hydroperoxy-6-trans-8,11,14-cis-eicosatetraenoate → H2O + Leukotriene A4 | cytosol | - | TBD | -
(7E,9E,11Z,14Z)-(5S,6S)-5,6-Epoxyicosa-7,9,11,14-tetraenoate hydrolase | H2O + Leukotriene A4 → Leukotriene B4 | cytosol | - | ltah-1.1 [C42C1.11] or ltah-1.2 [ZC416.6] | -
leukotriene B4 p450 | H+ + NADPH + O2 + Leukotriene B4 → H2O + NADP+ + w-hydroxyl leukotriene B4 | cytosol | - | cyp-29A4 or cyp-32A1 or cyp-32B1 | -
w-hydroxyl leukotriene B4 demand | w-hydroxyl leukotriene B4 → | cytosol | - | NA | -
Glutathione: 5-HPETE oxidoreductase | 2 Reduced glutathione + 5-Hydroperoxy-6-trans-8,11,14-cis-eicosatetraenoate → H2O + Oxidized glutathione + 5-Hydroxyeicosatetraenoate | cytosol | - | gpx-1 or gpx-2 or gpx-3 or gpx-4 or gpx-5 or gpx-7 or gpx-8 | -
5-Hydroxyeicosatetraenoate demand | 5-Hydroxyeicosatetraenoate → | cytosol | - | NA | -
Arachidonic acid:oxygen 1-oxidoreductase | H+ + NADPH + O2 + arachidonic acid → H2O + NADP+ + 20-Hydroxyeicosatetraenoic acid | cytosol | - | cyp-37A1 or cyp-37B1 | -
20-Hydroxyeicosatetraenoic acid demand | 20-Hydroxyeicosatetraenoic acid → | cytosol | - | NA | -
Prostaglandin G/H synthase | H+ + NADPH + 2 O2 + arachidonic acid → H2O + NADP+ + Prostaglandin H2 | cytosol | - | TBD | -
(5Z,13E)-(15S)-9alpha,11alpha-epidioxy-15-hydroxyprosta-5,13- dienoate E-isomerase | Prostaglandin H2 ⇌ Prostaglandin E2 | cytosol | - | pges-2 or daf-41 [ZC395.10] | -
Prostaglandin E2 demand | Prostaglandin E2 → | cytosol | - | NA | -
Prostaglandin-H2 D-isomerase (Precursor) | Prostaglandin H2 ⇌ Prostaglandin D2 | cytosol | - | gst-11 | -
Prostaglandin D2 demand | Prostaglandin D2 → | cytosol | - | NA | -
aryl hydrocarbon hydroxylase | H+ + NADPH + O2 + arachidonic acid → H2O + NADP+ + 11,12-EET | cytosol | - | cyp-35A1 or cyp-35A2 or cyp-35A4 or cyp-35A5 | -
11,12-EET hydrolase | H2O + 11,12-EET ⇌ 11,12-DHET | cytosol | - | ceeh-2 or ceeh-1 | -
11,12-DHET demand | 11,12-DHET → | cytosol | - | NA | -

Genes: TBD, ltah-1.1, ltah-1.2, cyp-29A4, cyp-32A1, cyp-32B1, gpx-1, gpx-2, gpx-3, gpx-4, gpx-5, gpx-7, gpx-8, cyp-37A1, cyp-37B1, pges-2, daf-41, gst-11, cyp-35A1, cyp-35A2, cyp-35A4, cyp-35A5, ceeh-2, ceeh-1, NA

Subsystem: Arachidonic acid metabolism